MapMan bin: Solute transport > carrier-mediated transport > fatty acid transporter (FAX)
Species: Tripterygium wilfordii
Database: MapMan bin assignment (PLAZA 5.0)
Identifier: 24.2.21
Parent bin: Solute transport > carrier-mediated transport

Genes assigned to this bin (4):
TWI38G0633, TWI34G0652, TWI39G0566, TWI63G1799
